One subsystem of AGORA2 Fusobacterium varium ATCC 27725, a genome-scale metabolic model of Fusobacterium varium ATCC 27725, version 2.01: 14 reactions and 15 genes.

1. Deoxyribokinase, EC 2.7.1.15
   ATP + 2-deoxy-D-ribose => 2-deoxy-D-ribose 5-phosphate(2-) + ADP + proton  (cytosol)
   Genes: 469618.3.peg.2399 or 469618.3.peg.338
   Rhea 30874; KEGG R02750; MetaNetX MNXR97781

2. 2-Deoxy-D-ribose-5-phosphate acetaldehyde-lyase, EC 4.1.2.4
   2-deoxy-D-ribose 5-phosphate(2-) <=> Acetaldehyde + Glyceraldehyde 3-phosphate  (cytosol)
   Genes: 469618.3.peg.1576
   MetaNetX MNXR50871

3. 2-dehydro-3-deoxy-D-gluconate-6-phosphate, EC 4.1.2.14
   2-Dehydro-3-deoxy-D-gluconate 6-phosphate <=> Glyceraldehyde 3-phosphate + Pyruvate  (cytosol)
   Genes: 469618.3.2144_1.peg or 469618.3.641_1.peg
   MetaNetX MNXR55318

4. Transaldolase, EC 2.2.1.2
   Glyceraldehyde 3-phosphate + Sedoheptulose 7-phosphate <=> D-Erythrose 4-phosphate + D-Fructose 6-phosphate  (cytosol)
   KEGG R01827; MetaNetX MNXR104715

5. Sedoheptulose 1,7-bisphosphate D-glyceraldehyde-3-phosphate-lyase, EC 4.1.2.13
   Sedoheptulose 1,7-bisphosphate <=> Dihydroxyacetone phosphate + D-Erythrose 4-phosphate  (cytosol)
   Genes: 469618.3.peg.1069 or 469618.3.peg.1896 or 469618.3.peg.339
   MetaNetX MNXR2186

6. Transketolase, EC 2.2.1.1
   D-Erythrose 4-phosphate + D-xylulose 5-phosphate(2-) <=> D-Fructose 6-phosphate + Glyceraldehyde 3-phosphate  (cytosol)
   Genes: 469618.3.466_44.peg or 469618.3.467_43.peg
   KEGG R01830; MetaNetX MNXR104869

7. Transketolase, EC 2.2.1.1
   alpha-D-Ribose 5-phosphate + D-xylulose 5-phosphate(2-) <=> Glyceraldehyde 3-phosphate + Sedoheptulose 7-phosphate  (cytosol)
   Genes: 469618.3.466_44.peg or 469618.3.467_43.peg
   MetaNetX MNXR104868

8. ATPSedoheptulose 7-phosphate 1-phosphotransferase, EC 2.7.1.11
   ATP + Sedoheptulose 7-phosphate => ADP + proton + Sedoheptulose 1,7-bisphosphate  (cytosol)
   Genes: 469618.3.peg.3041
   MetaNetX MNXR4174

9. 2-Deoxy-D-Ribose 1-Phosphate 1, 5-Phosphomutase Ec:5.4.2.7
   2-Deoxy-D-ribose 1-phosphate <=> 2-deoxy-D-ribose 5-phosphate(2-)  (cytosol)
   Genes: 469618.3.peg.1575
   MetaNetX MNXR4396

10. Gluconate dehydratase, EC 4.2.1.39
   D-gluconate => 2-Dehydro-3-deoxy-D-gluconate + Water  (cytosol)
   Genes: 469618.3.peg.647
   MetaNetX MNXR7637

11. Phosphopentomutase, EC 5.4.2.-, 5.4.2.2, 5.4.2.7
   alpha-D-Ribose 1-phosphate <=> alpha-D-Ribose 5-phosphate  (cytosol)
   Genes: 469618.3.peg.1575
   MetaNetX MNXR103115

12. Phosphoribosylpyrophosphate Synthetase, EC 2.7.6.1
   ATP + alpha-D-Ribose 5-phosphate <=> AMP + proton + 5-Phospho-alpha-D-ribose 1-diphosphate  (cytosol)
   Genes: 469618.3.peg.680
   MetaNetX MNXR103215

13. Ribokinase, EC 2.7.1.15
   ATP + D-ribose => ADP + proton + alpha-D-Ribose 5-phosphate  (cytosol)
   Genes: 469618.3.peg.2399 or 469618.3.peg.338
   MetaNetX MNXR103431

14. Ribulose 5-Phosphate 3-Epimerase, EC 5.1.3.1
   D-ribulose 5-phosphate(2-) <=> D-xylulose 5-phosphate(2-)  (cytosol)
   Genes: 469618.3.peg.909
   KEGG R01529; MetaNetX MNXR104083

Subsystem: Pentose phosphate pathway